Organism: Alternaria burnsii. Proteins placed by automatic annotation (unreviewed entries).

Sub-pathway: CO(2) and NH(3) from urea (urease route)
Step 1 of 1: urease (EC 3.5.1.5). Genes: GT037_010338 (A0A8H7AVV2)
  urea + 2 H2O + H(+) = hydrogencarbonate + 2 NH4(+) [RHEA:20557]

Pathway: urea degradation (nitrogen metabolism) in Alternaria burnsii.
